Guanine degradation in Sciurus vulgaris

Class: Purine metabolism. Proteins placed by automatic annotation (unreviewed entries).

Sub-pathway: xanthine from guanine
Step 1 of 1: guanine deaminase (EC 3.5.4.3). Genes: GDA (A0A8D2DE74)
  guanine + H2O + H(+) = xanthine + NH4(+) [RHEA:14665]
